Two-component system - Thiomicrospira microaerophila
KEGG pathway tmh02020
Organism: Thiomicrospira microaerophila (Prokaryotes > Bacteria > other Gammaproteobacteria > Thiomicrospira)
The steps and any description are KEGG's general ones. This genome's genes are matched to them by orthology.
Class: Environmental Information Processing > Signal transduction

## Interactions and regulation (reference wiring, genes placed by orthology)
  Key: -> activation, -| inhibition, => induced expression, =| repressed expression, --- binding, -+- dissociation, ..> indirect effect, -/- lost interaction, ... state change.
  Orthophosphate is linked to phoR (relation type not given)
  phoR -> phoB (phosphorylation)
  Copper is linked to JX580_11310 [cusS] (relation type not given)
  JX580_11310 [cusS] -> JX580_11295 [cusR] (phosphorylation)
  JX580_01010 [baeS] -> JX580_01005 [baeR] (phosphorylation)
  Nitrogen is linked to JX580_06165 [glnL] and JX580_10360 [ntrY] (relation type not given)
  JX580_10360 [ntrY] -> JX580_10365 [ntrX] (phosphorylation)
  JX580_10365 [ntrX] => JX580_05425 [nifA]
  JX580_06165 [glnL] -> ntrC/JX580_03925 [glnG] (phosphorylation)
  ntrC/JX580_03925 [glnG] => glnA
  the complex of JX580_07940 [cheA]/JX580_08290 [cheA] + JX580_00735 [mcp] group (JX580_00735 [mcp], JX580_00745 [mcp], JX580_00750 [mcp], JX580_01440 [mcp], JX580_01555 [mcp], JX580_01745 [mcp], JX580_03540 [mcp], JX580_04390 [mcp], JX580_04510 [mcp], JX580_04555 [mcp], JX580_05385 [mcp], JX580_08125 [mcp], JX580_08365 [mcp], JX580_08910 [mcp], JX580_09640 [mcp], JX580_10700 [mcp], JX580_11005 [mcp], JX580_11255 [mcp], JX580_11865 [mcp]) + JX580_00740 [cheW]/JX580_08285 [cheW] -> JX580_01625 [cheY] group (JX580_01625 [cheY], JX580_03560 [cheY], JX580_08300 [cheY], JX580_10800 [cheY], JX580_10840 [cheY]); JX580_03545 [cheB]/JX580_08855 [cheBR]/JX580_11775 [cheBR]; JX580_01825 [cheV]/JX580_04515 [cheV]/JX580_08120 [cheV] (phosphorylation)
  JX580_03545 [cheB]/JX580_08855 [cheBR]/JX580_11775 [cheBR] -| JX580_00735 [mcp] group (demethylation)
  JX580_03550 [cheR]/JX580_08855 [cheBR]/JX580_11775 [cheBR] -> JX580_00735 [mcp] group (methylation)
  JX580_06020 [rpoN] => JX580_08410 [flrB]
  JX580_08410 [flrB] -> JX580_08405 [flrC] (phosphorylation)
  flgM -| JX580_08305 [fliA]

## Genes
  phoR (JX580_04350): phosphate regulon sensor histidine kinase PhoR [K07636; EC 2.7.13.3]
  phoB (JX580_04345): phosphate regulon transcriptional regulator PhoB [K07657]
  JX580_04355: phosphate ABC transporter substrate-binding protein PstS family protein [K02040]
  JX580_04875: DegQ family serine endoprotease [K04771; EC 3.4.21.107]
  JX580_01010: HAMP domain-containing protein [K07642; EC 2.7.13.3]
  JX580_01005: response regulator [K07664]
  JX580_11310: heavy metal sensor histidine kinase [K07644; EC 2.7.13.3]
  JX580_11295: heavy metal response regulator transcription factor [K07665]
  JX580_02115: flagellin FliC [K02406]
  JX580_02120: flagellin FliC [K02406]
  JX580_02125: flagellin FliC [K02406]
  JX580_07975: flagellin-like protein [K02406]
  JX580_08305: RNA polymerase sigma factor FliA [K02405]
  motA (JX580_02770): flagellar motor stator protein MotA [K02556]
  JX580_03165: MotA/TolQ/ExbB proton channel family protein [K02556]
  JX580_08735: MotA/TolQ/ExbB proton channel family protein [K02556]
  JX580_11870: MotA/TolQ/ExbB proton channel family protein [K02556]
  dnaA (JX580_00005): chromosomal replication initiator protein DnaA [K02313]
  JX580_04055: Flp family type IVb pilin [K02651]
  cpaB (JX580_04065): Flp pilus assembly protein CpaB [K02279]
  JX580_04070: pilus assembly protein N-terminal domain-containing protein [K02280]
  JX580_04075: AAA family ATPase [K02282]
  JX580_04080: CpaF family protein [K02283; EC 7.4.2.8]
  JX580_04085: type II secretion system F family protein [K12510]
  JX580_04090: type II secretion system F family protein [K12511]
  glnD (JX580_06710): [protein-PII] uridylyltransferase [K00990; EC 2.7.7.59]
  JX580_06165: two-component sensor histidine kinase [K07708; EC 2.7.13.3]
  JX580_03925: sigma-54-dependent Fis family transcriptional regulator [K07712]
  ntrC (JX580_06160): nitrogen regulation protein NR(I) [K07712]
  glnA (JX580_07620): type I glutamate--ammonia ligase [K01915; EC 6.3.1.2]
  JX580_10360: HAMP domain-containing protein [K13598; EC 2.7.13.3]
  JX580_10365: sigma-54-dependent Fis family transcriptional regulator [K13599]
  JX580_05425: sigma 54-interacting transcriptional regulator [K02584]
  JX580_06020: RNA polymerase factor sigma-54 [K03092]
  JX580_03550: protein-glutamate O-methyltransferase CheR [K00575; EC 2.1.1.80]
  JX580_08855: PAS domain-containing protein [K13924; EC 2.1.1.80, 3.1.1.61]
  JX580_11775: PAS domain S-box protein [K13924; EC 2.1.1.80, 3.1.1.61]
  JX580_00735: MCP four helix bundle domain-containing protein [K03406]
  JX580_00745: methyl-accepting chemotaxis protein [K03406]
  JX580_00750: HAMP domain-containing protein [K03406]
  JX580_01440: DUF3365 domain-containing protein [K03406]
  JX580_01555: HAMP domain-containing protein [K03406]
  JX580_01745: PAS domain S-box protein [K03406]
  JX580_03540: chemotaxis protein [K03406]
  JX580_04390: hypothetical protein [K03406]
  JX580_04510: PAS domain S-box protein [K03406]
  JX580_04555: PAS domain S-box protein [K03406]
  JX580_05385: methyl-accepting chemotaxis protein [K03406]
  JX580_08125: HAMP domain-containing protein [K03406]
  JX580_08365: chemotaxis protein [K03406]
  JX580_08910: HAMP domain-containing protein [K03406]
  JX580_09640: PAS domain-containing protein [K03406]
  JX580_10700: HAMP domain-containing protein [K03406]
  JX580_11005: HAMP domain-containing protein [K03406]
  JX580_11255: HAMP domain-containing protein [K03406]
  JX580_11865: PAS domain S-box protein [K03406]
  JX580_00740: purine-binding chemotaxis protein CheW [K03408]
  JX580_08285: chemotaxis protein CheW [K03408]
  JX580_07940: chemotaxis protein CheA [K03407; EC 2.7.13.3]
  JX580_08290: chemotaxis protein CheA [K03407; EC 2.7.13.3]
  JX580_01625: response regulator [K03413]
  JX580_03560: response regulator [K03413]
  JX580_08300: chemotaxis response regulator CheY [K03413]
  JX580_10800: response regulator [K03413]
  JX580_10840: response regulator [K03413]
  JX580_03545: chemotaxis response regulator protein-glutamate methylesterase [K03412; EC 3.1.1.61, 3.5.1.44]
  JX580_01825: chemotaxis protein CheV [K03415]
  JX580_04515: chemotaxis protein CheV [K03415]
  JX580_08120: chemotaxis protein CheV [K03415]
  dctP (JX580_00895): TRAP transporter substrate-binding protein DctP [K11688]
  JX580_09910: TRAP transporter small permease subunit [K11689]
  JX580_09915: TRAP transporter large permease subunit [K11690]
  JX580_08410: PAS domain-containing protein [K10942; EC 2.7.13.3]
  JX580_08405: sigma-54-dependent Fis family transcriptional regulator [K10943]
  JX580_04025: cyclic nucleotide-binding domain-containing protein [K10914]
  petA (JX580_03330): ubiquinol-cytochrome c reductase iron-sulfur subunit [K00411; EC 7.1.1.8]
  JX580_03335: cytochrome bc complex cytochrome b subunit [K00412]
  JX580_03340: cytochrome c1 [K00413]
  ccoN (JX580_10415): cytochrome-c oxidase, cbb3-type subunit I [K00404; EC 7.1.1.9]
  ccoO (JX580_10410): cytochrome-c oxidase, cbb3-type subunit II [K00405]
  ccoP (JX580_10400): cytochrome-c oxidase, cbb3-type subunit III [K00406]
  JX580_00480: TolC family outer membrane protein [K12340]
  JX580_05570: TolC family outer membrane protein [K12340]
  JX580_06495: TolC family protein [K12340]
  JX580_11315: TolC family protein [K12340]
  JX580_03535: low molecular weight phosphotyrosine protein phosphatase [K25307; EC 3.1.3.48]
  JX580_00265: Hpt domain-containing protein [K20976]
  flgM (JX580_01815): flagellar biosynthesis anti-sigma factor FlgM [K02398]
